Organism: Ostreococcus lucimarinus
Source: MapMan bin assignment (Mercator4 X4, Ensembl Plants 39)

TAC5 component (1):
OSTLU_92141

TAC13 component (1):
- OSTLU_15779 (hypothetical protein)

TAC17 component (3):
- OSTLU_29990 (predicted protein)
- OSTLU_3375 (hypothetical protein)
- OSTLU_40657 (hypothetical protein)

PRDA1 FSD2-interacting factor (1):
OSTLU_87757

MapMan bin: RNA biosynthesis > organelle machineries > RNA polymerase activities > plastid-encoded RNA polymerase (PEP) complex > regulatory co-factors
Identifier: 15.9.1.2.3
Parent bin: RNA biosynthesis > organelle machineries > RNA polymerase activities > plastid-encoded RNA polymerase (PEP) complex
Child terms with annotated genes: RNA biosynthesis > organelle machineries > RNA polymerase activities > plastid-encoded RNA polymerase (PEP) complex > regulatory co-factors > TAC5 component (1); RNA biosynthesis > organelle machineries > RNA polymerase activities > plastid-encoded RNA polymerase (PEP) complex > regulatory co-factors > TAC13 component (1); RNA biosynthesis > organelle machineries > RNA polymerase activities > plastid-encoded RNA polymerase (PEP) complex > regulatory co-factors > TAC17 component (3); RNA biosynthesis > organelle machineries > RNA polymerase activities > plastid-encoded RNA polymerase (PEP) complex > regulatory co-factors > PRDA1 FSD2-interacting factor (1)
